Amino acid metabolism > degradation > aromatic amino acid > tyrosine > maleylacetoacetate isomerase
Chondrus crispus, MapMan bin assignment (Mercator4 X4, Ensembl Plants 39)

Identifier: 4.2.8.3.2
Parent bin: Amino acid metabolism > degradation > aromatic amino acid > tyrosine

Genes assigned to this bin (1):
- CHC_T00008425001 (Glutathione S-transferase)
